Lipid metabolism > fatty acid metabolism > plastidial fatty acid synthase (ptFAS) system > hydroxyacyl-ACP dehydratase (ptHD)
Lotus japonicus, MapMan bin assignment (MapMan store resource 543)

Identifier: 5.1.4.3
Parent bin: Lipid metabolism > fatty acid metabolism > plastidial fatty acid synthase (ptFAS) system

Genes assigned to this bin (1):
- lotjagi4g1v0033600
